Photosynthesis > photophosphorylation > photosystem II
Brachypodium distachyon, MapMan bin assignment (PLAZA 5.0)

Identifier: 1.1.1
Parent bin: Photosynthesis > photophosphorylation
Child terms with annotated genes: Photosynthesis > photophosphorylation > photosystem II > LHC-II complex (11); Photosynthesis > photophosphorylation > photosystem II > PS-II complex (40); Photosynthesis > photophosphorylation > photosystem II > assembly (36); Photosynthesis > photophosphorylation > photosystem II > repair and reassembly cycle (15); Photosynthesis > photophosphorylation > photosystem II > photosynthetic acclimation (36)

Photosynthesis > photophosphorylation > photosystem II > LHC-II complex (11):
- LOC100822184 (chlorophyll a-b binding protein of LHCII type 1)
- LOC100828241 (chlorophyll a-b binding protein of LHCII type 1)
- LOC100842091 (chlorophyll a-b binding protein CP24, chloroplastic)
- LOC100842929 (chlorophyll a-b binding protein, chloroplastic)
- LOC100834994 (chlorophyll a-b binding protein CP29.2, chloroplastic)
- LOC100841670 (chlorophyll a-b binding protein of LHCII type 1)
- LOC100836842 (chlorophyll a-b binding protein of LHCII type III, chloroplastic)
- LOC100821549 (chlorophyll a-b binding protein CP26, chloroplastic)
- LOC100841831 (chlorophyll a-b binding protein of LHCII type 1)
- Bradi2g16283
- Bradi3g42618

Photosynthesis > photophosphorylation > photosystem II > PS-II complex (40):
- Bradi1g05742
- Bradi3g27337
- LOC100827919 (oxygen-evolving enhancer protein 2, chloroplastic)
- Bradi1g78081
- Bradi5g06936
- psbB (photosystem II 47 kDa protein)
- Bradi1g39212
- Bradi5g09702
- Bradi1g58271
- Bradi1g65955
- Bradi2g36785
- Bradi5g23869
- LOC100846816 (photosystem II reaction center W protein, chloroplastic)
- Bradi5g09696
- Bradi3g27288
- Bradi2g23535
- Bradi3g03945
- Bradi1g05735
- LOC100831619 (beta-amylase)
- LOC100842975 (photosystem II 5 kDa protein, chloroplastic)
- LOC100845994 (photosystem II reaction center W protein, chloroplastic)
- Bradi1g78076
- LOC100834468 (uncharacterized LOC100834468)
- Bradi1g05739
- psbJ (photosystem II protein J)
- Bradi1g05816
- Bradi2g26754
- LOC100842253 (photosystem II core complex proteins psbY, chloroplastic)
- Bradi5g23874
- psbF (photosystem II protein VI)
- Bradi3g27335
- Bradi5g23872
- Bradi4g19720
- Bradi1g39213
- LOC100827507 (oxygen-evolving enhancer protein 1, chloroplastic)
- Bradi3g03941
- LOC100831370 (photosystem II 10 kDa polypeptide, chloroplastic)
- Bradi5g09704
- LOC100827496 (photosystem II 10 kDa polypeptide, chloroplastic)
- Bradi2g26906

Photosynthesis > photophosphorylation > photosystem II > assembly (36):
Bradi1g65952, LOC100846859, LOC100839581, LOC100831243, LOC100844172, LOC100844323, LOC100824335, LOC100841524, LOC100827920, LOC100830126, LOC100826673, LOC100843331, LOC100840099, LOC100839792, LOC100832567, LOC100825344, LOC100839853, LOC100844789, LOC100828796, LOC100829756, Bradi1g27192, LOC100833309, LOC100835992, Bradi1g05751, LOC100821693,
LOC100846017, Bradi5g09706, LOC100843413, LOC100845415, LOC100846897, Bradi1g29275, LOC100840188, psbN, LOC100831683, LOC100845282, LOC100838483

Photosynthesis > photophosphorylation > photosystem II > repair and reassembly cycle (15):
LOC100821847 LOC100824311 LOC100832622 LOC100834087 LOC100835181 LOC100837113 LOC100838118 LOC100838722 LOC100839024 LOC100839329 LOC100839629 LOC100840391 LOC100841662 LOC100842727 LOC104583798

Photosynthesis > photophosphorylation > photosystem II > photosynthetic acclimation (36):
- Bradi1g39209
- Bradi3g17193
- Bradi3g27330
- cemA (envelope membrane protein)
- LOC100821539 (sanguinarine reductase)
- LOC100822404 (protein SUPPRESSOR OF QUENCHING 1, chloroplastic)
- LOC100824106 (protein CURVATURE THYLAKOID 1B, chloroplastic)
- LOC100825081 (thylakoid lumenal 16.5 kDa protein, chloroplastic)
- LOC100825120 (stress enhanced protein 1, chloroplastic)
- LOC100825920 (probable protein phosphatase 2C 5)
- LOC100826133 (protein CURVATURE THYLAKOID 1C, chloroplastic)
- LOC100826142 (uncharacterized LOC100826142)
- LOC100826452 (uncharacterized LOC100826452)
- LOC100826971 (uncharacterized LOC100826971)
- LOC100827756 (photosystem II 22 kDa protein, chloroplastic)
- LOC100828257 (chloroplastic lipocalin)
- LOC100828540 (protein CURVATURE THYLAKOID 1D, chloroplastic)
- LOC100829969 (violaxanthin de-epoxidase, chloroplastic)
- LOC100830329 (uncharacterized LOC100830329)
- LOC100830341 (thylakoid membrane protein slr0575)
- LOC100834583 (protein CURVATURE THYLAKOID 1B, chloroplastic)
- LOC100835175 (zeaxanthin epoxidase, chloroplastic)
- LOC100835590 (uncharacterized LOC100835590)
- LOC100836567 (protein CURVATURE THYLAKOID 1A, chloroplastic)
- LOC100837661 (protein CURVATURE THYLAKOID 1A, chloroplastic)
- LOC100839499 (serine/threonine-protein kinase STN8, chloroplastic)
- LOC100840646 (chloroplast envelope membrane protein)
- LOC100840846 (stress enhanced protein 1, chloroplastic)
- LOC100840921 (probable protein phosphatase 2C 1)
- LOC100841525 (serine/threonine-protein kinase STN7, chloroplastic)
- LOC100843817 (uncharacterized LOC100843817)
- LOC100845758 (stress enhanced protein 2, chloroplastic)
- LOC100845976 (protein CURVATURE THYLAKOID 1A, chloroplastic)
- LOC100846403 (serotonin N-acetyltransferase 1, chloroplastic)
- LOC100846838 (uncharacterized LOC100846838)
- LOC104581804 (uncharacterized LOC104581804)
